L-lysine biosynthesis via DAP pathway in Thermonema lapsum

Class: Amino-acid biosynthesis. Proteins placed by automatic annotation (unreviewed entries).

Sub-pathway: (S)-tetrahydrodipicolinate from L-aspartate
Step 1 of 4: aspartate kinase (EC 2.7.2.4). Genes: FHS56_001635 (A0A846MRY6), FHS56_002422 (A0A846MT43)
  L-aspartate + ATP = 4-phospho-L-aspartate + ADP [RHEA:23776]
Step 2 of 4: aspartate-semialdehyde dehydrogenase (EC 1.2.1.11). Genes: asd (FHS56_002433, A0A846MTW9)
  L-aspartate 4-semialdehyde + phosphate + NADP(+) = 4-phospho-L-aspartate + NADPH + H(+) [RHEA:24284]
Step 3 of 4: 4-hydroxy-tetrahydrodipicolinate synthase (EC 4.3.3.7). Genes: dapA (FHS56_002125, A0A846MTH0)
  L-aspartate 4-semialdehyde + pyruvate = (2S,4S)-4-hydroxy-2,3,4,5-tetrahydrodipicolinate + H2O + H(+) [RHEA:34171]

Sub-pathway: DL-2,6-diaminopimelate from LL-2,6-diaminopimelate
Step 1 of 1: diaminopimelate epimerase (EC 5.1.1.7). Genes: dapF (FHS56_001844, A0A846MSB6)
  (2S,6S)-2,6-diaminopimelate = meso-2,6-diaminopimelate [RHEA:15393]

Sub-pathway: L-lysine from DL-2,6-diaminopimelate
Step 1 of 1: diaminopimelate decarboxylase (EC 4.1.1.20). Genes: lysA (FHS56_001704, A0A846MRY0)
  meso-2,6-diaminopimelate + H(+) = L-lysine + CO2 [RHEA:15101]
